3-deoxy-D-manno-octulosonate biosynthesis in Alteromonas mediterranea DE

Class: Carbohydrate biosynthesis. Proteins placed by automatic annotation (unreviewed entries).

Sub-pathway: 3-deoxy-D-manno-octulosonate from D-ribulose 5-phosphate
Step 2 of 3: 3-deoxy-8-phosphooctulonate synthase (EC 2.5.1.55). Genes: kdsA (MADE_1007670, F2G7M4)
  D-arabinose 5-phosphate + phosphoenolpyruvate + H2O = 3-deoxy-alpha-D-manno-2-octulosonate-8-phosphate + phosphate [RHEA:14053]
